Organism: Macaca mulatta

Receptors in cell-cell communication lists:
- FGFR1: listed by ConnectomeDB2025; inferred from the human pair; PMID 19696444

Ligand: ANOS1